One subsystem of EMBL GEMs Amycolatopsis rubida DSM 44637, a genome-scale metabolic model of Amycolatopsis rubida DSM 44637: 3 reactions and 10 genes.
The model file names no subsystems; reactions are grouped by the subsystem or pathway that their identifiers have in BiGG, VMH, KEGG or MetaCyc, so a group may be only a fragment of its pathway.

- ATP + CoA + Propionate (n-C3:0) => AMP + Propanoyl-CoA + Diphosphate in the cytosol. Acetyl-CoA synthase (propionate) (EC 6.2.1.17), encoded by WP_067577017.1 or WP_093573578.1 or WP_093575075.1 or WP_093575523.1.
- ATP + Bicarbonate + Propanoyl-CoA => ADP + H+ + (S)-Methylmalonyl-CoA + Phosphate in the cytosol. Propionyl-CoA carboxylase (EC 6.4.1.3), encoded by (WP_067576147.1 and WP_093574304.1) or (WP_093574304.1 and WP_093574305.1) or (WP_093574305.1 and WP_093575870.1).
- CoA + NAD+ + (S)-Methylmalonate semialdehyde => CO2 + NADH + Propanoyl-CoA in the cytosol. (S)-Methylmalonate semialdehyde:NAD+ oxidoreductase (CoA-propanoylating) (EC 1.2.1.27), encoded by WP_093573828.1 or WP_093574766.1.

Subsystem: Propanoate metabolism